Organism: Sporosarcina pasteurii. Proteins placed by automatic annotation (unreviewed entries).

Sub-pathway: D-glyceraldehyde 3-phosphate and beta-D-fructose 6-phosphate from D-ribose 5-phosphate and D-xylulose 5-phosphate (non-oxidative stage)
Step 2 of 3: transaldolase (EC 2.2.1.2). Genes: tal (NCTC4822_00423, A0A380BCM4)
  D-sedoheptulose 7-phosphate + D-glyceraldehyde 3-phosphate = D-erythrose 4-phosphate + beta-D-fructose 6-phosphate [RHEA:17053]

Sub-pathway: D-ribulose 5-phosphate from D-glucose 6-phosphate (oxidative stage)
Step 1 of 3: glucose-6-phosphate dehydrogenase (NADP(+)) (EC 1.1.1.49); glucose-6-phosphate dehydrogenase [NAD(P)(+)] (EC 1.1.1.363). Genes: zwf (NCTC4822_00174, A0A380BBE4)
  D-glucose 6-phosphate + NADP(+) = 6-phospho-D-glucono-1,5-lactone + NADPH + H(+) [RHEA:15841]
Step 3 of 3: phosphogluconate dehydrogenase (NADP(+)-dependent, decarboxylating) (EC 1.1.1.44). Genes: yqjI (NCTC4822_00681, A0A380BDJ9)
  6-phospho-D-gluconate + NADP(+) = D-ribulose 5-phosphate + CO2 + NADPH [RHEA:10116]

Pathway: pentose phosphate pathway (carbohydrate degradation) in Sporosarcina pasteurii.
